Lysine biosynthesis - Streptococcus viridans
KEGG pathway svf00300
Organism: Streptococcus viridans (Prokaryotes > Bacteria > Bacilli > Streptococcus)
Derived from the reference map by orthology, which does not show that the pathway is active here.
Class: Metabolism > Amino acid metabolism

Lysine biosynthesis, acetyl-DAP pathway, aspartate => lysine (module M00525, partly present)
(1) L-Aspartate => 4-Phospho-L-aspartate. ATP + L-Aspartate <=> ADP + 4-Phospho-L-aspartate (R00480, EC 2.7.2.4). Catalysed by aspartate kinase: lysC (NCTC3166_00441).
(2) 4-Phospho-L-aspartate => L-Aspartate 4-semialdehyde. L-Aspartate 4-semialdehyde + Orthophosphate + NADP+ <=> 4-Phospho-L-aspartate + NADPH + H+ (R02291, EC 1.2.1.11). Catalysed by aspartate-semialdehyde dehydrogenase: asd (NCTC3166_01015).
(3) L-Aspartate 4-semialdehyde => (2S,4S)-4-Hydroxy-2,3,4,5-tetrahydrodipicolinate. L-Aspartate 4-semialdehyde + Pyruvate <=> (2S,4S)-4-Hydroxy-2,3,4,5-tetrahydrodipicolinate + H2O (R10147, EC 4.3.3.7). Catalysed by 4-hydroxy-tetrahydrodipicolinate synthase: dapA (NCTC3166_01016).
(4) (2S,4S)-4-Hydroxy-2,3,4,5-tetrahydrodipicolinate => 2,3,4,5-Tetrahydrodipicolinate. 2,3,4,5-Tetrahydrodipicolinate + NAD+ + H2O <=> (2S,4S)-4-Hydroxy-2,3,4,5-tetrahydrodipicolinate + NADH + H+ (R04198, EC 1.17.1.8). Catalysed by 4-hydroxy-tetrahydrodipicolinate reductase: dapB (NCTC3166_01123). Alternatively: 2,3,4,5-Tetrahydrodipicolinate + NADP+ + H2O <=> (2S,4S)-4-Hydroxy-2,3,4,5-tetrahydrodipicolinate + NADPH + H+ (R04199, EC 1.17.1.8). Catalysed by 4-hydroxy-tetrahydrodipicolinate reductase: dapB.
(5) 2,3,4,5-Tetrahydrodipicolinate => N-Acetyl-L-2-amino-6-oxopimelate. Reaction R04364. No gene is listed for this step.
(6) N-Acetyl-L-2-amino-6-oxopimelate => N6-Acetyl-LL-2,6-diaminoheptanedioate. N6-Acetyl-LL-2,6-diaminoheptanedioate + 2-Oxoglutarate <=> N-Acetyl-L-2-amino-6-oxopimelate + L-Glutamate (R04467, EC 2.6.1.-). Catalysed by aminotransferase: aspB2 (NCTC3166_00043).
(7) N6-Acetyl-LL-2,6-diaminoheptanedioate <=> LL-2,6-Diaminoheptanedioate. N6-Acetyl-LL-2,6-diaminoheptanedioate + H2O <=> Acetate + LL-2,6-Diaminoheptanedioate (R02733, EC 3.5.1.47). Catalysed by N-acetyldiaminopimelate deacetylase: hipO2 (NCTC3166_01836).
(8) LL-2,6-Diaminoheptanedioate <=> meso-2,6-Diaminoheptanedioate. Reaction R02735. No gene is listed for this step.
(9) meso-2,6-Diaminoheptanedioate => L-Lysine. meso-2,6-Diaminoheptanedioate <=> L-Lysine + CO2 (R00451, EC 4.1.1.20). Catalysed by diaminopimelate decarboxylase: lysA (NCTC3166_01529).

Lysine biosynthesis, succinyl-DAP pathway, aspartate => lysine (module M00016, partly present)
(1) L-Aspartate => 4-Phospho-L-aspartate. Reaction R00480 (lysC), as in step 1 of module M00525.
(2) 4-Phospho-L-aspartate => L-Aspartate 4-semialdehyde. Reaction R02291 (asd), as in step 2 of module M00525.
(3) L-Aspartate 4-semialdehyde => (2S,4S)-4-Hydroxy-2,3,4,5-tetrahydrodipicolinate. Reaction R10147 (dapA), as in step 3 of module M00525.
(4) (2S,4S)-4-Hydroxy-2,3,4,5-tetrahydrodipicolinate => 2,3,4,5-Tetrahydrodipicolinate. Reaction R04198 (dapB), as in step 4 of module M00525. Alternatively: Reaction R04199 (dapB), as in step 4 of module M00525.
(5) 2,3,4,5-Tetrahydrodipicolinate => N-Succinyl-2-L-amino-6-oxoheptanedioate. Succinyl-CoA + 2,3,4,5-Tetrahydrodipicolinate + H2O <=> CoA + N-Succinyl-2-L-amino-6-oxoheptanedioate (R04365, EC 2.3.1.117). Catalysed by 2,3,4,5-tetrahydropyridine-2,6-dicarboxylate N-succinyltransferase: dapD (NCTC3166_01837).
(6) N-Succinyl-2-L-amino-6-oxoheptanedioate <=> N-Succinyl-LL-2,6-diaminoheptanedioate. Reaction R04475. No gene is listed for this step.
(7) N-Succinyl-LL-2,6-diaminoheptanedioate => LL-2,6-Diaminoheptanedioate. N-Succinyl-LL-2,6-diaminoheptanedioate + H2O <=> Succinate + LL-2,6-Diaminoheptanedioate (R02734, EC 3.5.1.18). Catalysed by succinyl-diaminopimelate desuccinylase: dapE (NCTC3166_01575).
(8) LL-2,6-Diaminoheptanedioate <=> meso-2,6-Diaminoheptanedioate. Reaction R02735. No gene is listed for this step.
(9) meso-2,6-Diaminoheptanedioate => L-Lysine. Reaction R00451 (lysA), as in step 9 of module M00525.

Further reactions
UDP-N-acetylmuramoyl-L-alanyl-gamma-D-glutamyl-meso-2,6-diaminopimelate => UDP-N-acetylmuramoyl-L-alanyl-D-glutamyl-6-carboxy-L-lysyl-D-alanyl-D-alanine. ATP + UDP-N-acetylmuramoyl-L-alanyl-gamma-D-glutamyl-meso-2,6-diaminopimelate + D-Alanyl-D-alanine <=> ADP + Orthophosphate + UDP-N-acetylmuramoyl-L-alanyl-D-glutamyl-6-carboxy-L-lysyl-D-alanyl-D-alanine (R04617, EC 6.3.2.10). Catalysed by UDP-N-acetylmuramoyl-tripeptide--D-alanyl-D-alanine ligase: murF (NCTC3166_00675).
L-Homoserine <=> L-Aspartate 4-semialdehyde. L-Homoserine + NAD+ <=> L-Aspartate 4-semialdehyde + NADH + H+ (R01773, EC 1.1.1.3). Catalysed by homoserine dehydrogenase: thrA (NCTC3166_01272).
L-Homoserine <=> L-Aspartate 4-semialdehyde. L-Homoserine + NADP+ <=> L-Aspartate 4-semialdehyde + NADPH + H+ (R01775, EC 1.1.1.3). Catalysed by homoserine dehydrogenase: thrA.
